Pathway: Sphingolipid metabolism - Bacillus amyloliquefaciens XH7
KEGG pathway bxh00600
Organism: Bacillus amyloliquefaciens XH7 (Prokaryotes > Bacteria > Bacilli > Bacillus)
Genes are placed on KEGG's reference pathway by orthology. The organism may not use every step.
Class: Metabolism > Lipid metabolism

Reactions:
* Digalactosylceramide => Galactosylceramide. Digalactosylceramide + H2O <=> Galactosylceramide + D-Galactose (R04019, EC 3.2.1.22). Catalysed by alpha-galactosidase: melA (BAXH7_03036).
* Glucosylceramide => N-Acylsphingosine. Glucosylceramide + H2O <=> D-Glucose + N-Acylsphingosine (R01498, EC 3.2.1.45). Catalysed by glucosylceramidase: BAXH7_01494.
* alpha-D-Galactosyl-(1->4)-beta-D-galactosyl-(1->4)-beta-D-glucosyl-(1<->1)-ceramide => Lactosylceramide. alpha-D-Galactosyl-(1->4)-beta-D-galactosyl-(1->4)-beta-D-glucosyl-(1<->1)-ceramide + H2O <=> D-Galactose + Lactosylceramide (R03618, EC 3.2.1.22). Catalysed by alpha-galactosidase: melA.
* D-Glucosylsphingosine => Sphingosine. D-Glucosylsphingosine + H2O <=> D-Glucose + Sphingosine (R13178, EC 3.2.1.45). Catalysed by glucosylceramidase: BAXH7_01494.
